Pathway: Degradation of flavonoids - Pseudomonas poae
KEGG pathway ppz00946
Organism: Pseudomonas poae (Prokaryotes > Bacteria > other Gammaproteobacteria > Pseudomonas)
Projected from a reference pathway through KEGG orthologs, so not all of it need apply to this organism.
Class: Metabolism > Biosynthesis of other secondary metabolites

[Reactions]
Daidzin => Daidzein. Daidzin + H2O <=> Daidzein + beta-D-Glucose (R13051, EC 3.2.1.21). Catalysed by beta-glucosidase: H045_03735, H045_05610.
Genistin => Genistein. Genistin + H2O <=> Genistein + beta-D-Glucose (R13052, EC 3.2.1.21). Catalysed by beta-glucosidase: H045_03735, H045_05610.
Isoquercitrin => Quercetin. Isoquercitrin + H2O <=> Quercetin + beta-D-Glucose (R13065, EC 3.2.1.21). Catalysed by beta-glucosidase: H045_03735, H045_05610.
Naringenin 7-O-beta-D-glucoside => Naringenin. Naringenin 7-O-beta-D-glucoside + H2O <=> Naringenin + beta-D-Glucose (R13081, EC 3.2.1.21). Catalysed by beta-glucosidase: H045_03735, H045_05610.
